Pathway: Carbon fixation pathways in prokaryotes - Gracilinema caldarium
KEGG pathway scd00720
Organism: Gracilinema caldarium (Prokaryotes > Bacteria > Spirochaetota > Gracilinema)
Derived from the reference map by orthology, which does not show that the pathway is active here.
Class: Metabolism > Energy metabolism

[Phosphate acetyltransferase-acetate kinase pathway, acetyl-CoA => acetate (module M00579, complete in this genome)]
Step 1: Acetyl-CoA <=> Acetyl phosphate. Acetyl-CoA + Orthophosphate <=> CoA + Acetyl phosphate (R00230, EC 2.3.1.8). Catalysed by phosphate acetyltransferase: Spica_1147.
Step 2: Acetyl phosphate <=> Acetate. ATP + Acetate <=> ADP + Acetyl phosphate (R00315, EC 2.7.2.1). Catalysed by acetate kinase: Spica_0710, Spica_2367.

[Reductive citrate cycle (Arnon-Buchanan cycle) (module M00173, partly present)]
Step 1: Acetyl-CoA => Pyruvate. 2 Reduced ferredoxin + Acetyl-CoA + CO2 + 2 H+ <=> 2 Oxidized ferredoxin + Pyruvate + CoA (R01196, EC 1.2.7.1, 1.2.7.11). Catalysed by 2-oxoglutarate/2-oxoacid ferredoxin oxidoreductase subunit alpha: Spica_2637; 2-oxoglutarate/2-oxoacid ferredoxin oxidoreductase subunit beta: Spica_2636; pyruvate-ferredoxin/flavodoxin oxidoreductase: Spica_2484. Alternatively: Pyruvate + CoA + Oxidized flavodoxin <=> Acetyl-CoA + CO2 + Reduced flavodoxin (R10866, EC 1.2.8.1). Catalysed by pyruvate-ferredoxin/flavodoxin oxidoreductase: Spica_2484.
Step 2: Pyruvate => Phosphoenolpyruvate. ATP + Pyruvate + Orthophosphate <=> AMP + Phosphoenolpyruvate + Diphosphate (R00206, EC 2.7.9.1). Catalysed by pyruvate, orthophosphate dikinase: Spica_1144, Spica_1304.
Step 3: Phosphoenolpyruvate => Oxaloacetate. Reaction R00345. No gene is listed for this step.
Step 4: Oxaloacetate => (S)-Malate. Reaction R00342. No gene is listed for this step.
Step 5: (S)-Malate <=> Fumarate. (S)-Malate <=> Fumarate + H2O (R01082, EC 4.2.1.2). Catalysed by fumarate hydratase, class I: Spica_1190.
Step 6: Fumarate <=> Succinate. Quinone + Succinate <=> Hydroquinone + Fumarate (R02164, EC 1.3.5.1). Catalysed by succinate dehydrogenase iron-sulfur subunit: Spica_0338.
Step 7: Succinate => Succinyl-CoA. Reaction R00405. No gene is listed for this step.
Step 8: Succinyl-CoA => 2-Oxoglutarate. 2 Reduced ferredoxin + Succinyl-CoA + CO2 + 2 H+ <=> 2 Oxidized ferredoxin + 2-Oxoglutarate + CoA (R01197, EC 1.2.7.11, 1.2.7.3). Catalysed by 2-oxoglutarate/2-oxoacid ferredoxin oxidoreductase subunit alpha: Spica_2637; 2-oxoglutarate/2-oxoacid ferredoxin oxidoreductase subunit beta: Spica_2636; 2-oxoglutarate ferredoxin oxidoreductase subunit delta: Spica_2638; 2-oxoglutarate ferredoxin oxidoreductase subunit gamma: Spica_2635.
Step 9: 2-Oxoglutarate => Isocitrate. Isocitrate + NADP+ <=> 2-Oxoglutarate + CO2 + NADPH + H+ (R00267, EC 1.1.1.42). Catalysed by isocitrate dehydrogenase: Spica_1599.
Step 10: Isocitrate => cis-Aconitate. Isocitrate <=> cis-Aconitate + H2O (R01900, EC 4.2.1.3). Catalysed by aconitate hydratase: Spica_1089.
Step 11: cis-Aconitate => Citrate. Citrate <=> cis-Aconitate + H2O (R01325, EC 4.2.1.3). Catalysed by aconitate hydratase: Spica_1089.
Step 12: Citrate => (3S)-Citryl-CoA. Reaction R01322. No gene is listed for this step.
Step 13: (3S)-Citryl-CoA => Oxaloacetate + Acetyl-CoA. Reaction R00354. No gene is listed for this step.

[Further reactions]
- Acetyl-CoA => Malonyl-CoA. ATP + Acetyl-CoA + HCO3- <=> ADP + Orthophosphate + Malonyl-CoA (R00742, EC 6.4.1.2). Catalysed by acetyl-CoA carboxylase, biotin carboxylase subunit: Spica_2042; acetyl-CoA carboxylase carboxyl transferase subunit alpha: Spica_2044; acetyl-CoA carboxylase carboxyl transferase subunit beta: Spica_2043.
- Formate + Tetrahydrofolate => 10-Formyltetrahydrofolate. Tetrahydrofolate + Formate + ATP <=> ADP + Orthophosphate + 10-Formyltetrahydrofolate (R00943, EC 6.3.4.3). Catalysed by methylenetetrahydrofolate dehydrogenase (NADP+) / methenyltetrahydrofolate cyclohydrolase / formyltetrahydrofolate synthetase: Spica_2498.
- 10-Formyltetrahydrofolate => 5,10-Methenyltetrahydrofolate. 5,10-Methenyltetrahydrofolate + H2O <=> 10-Formyltetrahydrofolate + H+ (R01655, EC 3.5.4.9). Catalysed by methylenetetrahydrofolate dehydrogenase (NADP+) / methenyltetrahydrofolate cyclohydrolase / formyltetrahydrofolate synthetase: Spica_2498; methylenetetrahydrofolate dehydrogenase (NADP+) / methenyltetrahydrofolate cyclohydrolase: Spica_1133.
- 5,10-Methenyltetrahydrofolate => 5,10-Methylenetetrahydrofolate. 5,10-Methylenetetrahydrofolate + NADP+ <=> 5,10-Methenyltetrahydrofolate + NADPH (R01220, EC 1.5.1.5). Catalysed by methylenetetrahydrofolate dehydrogenase (NADP+) / methenyltetrahydrofolate cyclohydrolase / formyltetrahydrofolate synthetase: Spica_2498; methylenetetrahydrofolate dehydrogenase (NADP+) / methenyltetrahydrofolate cyclohydrolase: Spica_1133.
- Acetate => Acetyl-CoA. ATP + Acetate + CoA <=> AMP + Diphosphate + Acetyl-CoA (R00235, EC 6.2.1.1). Catalysed by acetyl-CoA synthetase: Spica_2323.

[Modules complete in this genome]
- Phosphate acetyltransferase-acetate kinase pathway, acetyl-CoA => acetate (M00579)
